Sulfur metabolism in Lachnoclostridium phytofermentans ISDg
Subsystem of EMBL GEMs Lachnoclostridium phytofermentans ISDg, a genome-scale metabolic model of Lachnoclostridium phytofermentans ISDg. It holds 3 reactions and 1 gene.
The model file names no subsystems; reactions are grouped by the subsystem or pathway that their identifiers have in BiGG, VMH, KEGG or MetaCyc, so a group may be only a fragment of its pathway.

1. FMNH2 dependent monooxygenase
   Reduced FMN + O2 + Taurine => Aminoacetaldehyde + FMN + H+ + H2O + Sulfite  (cytosol)

2. Aminoacetaldehyde oxidation
   Aminoacetaldehyde + H2O + NAD+ => Glycine + 2 H+ + NADH  (cytosol)
   Genes: WP_012198985.1

3. Sulfite reductase (NADPH2), EC 1.8.1.2
   5 H+ + 3 NADPH + Sulfite => 3 H2O + Hydrogen sulfide + 3 NADP+  (cytosol)